Gut microbiome atlas model msp_0695: Butanoate metabolism
Organism: unclassified Rhodospirillales (metagenomic species pangenome msp_0695)
4 reactions.
The model file names no subsystems; reactions are grouped by the subsystem or pathway that their identifiers have in BiGG, VMH, KEGG or MetaCyc, so a group may be only a fragment of its pathway.

1. butyraldehyde:NAD+ oxidoreductase (CoA-acetylating), EC 1.2.1.10, 1.2.1.57
   NAD + CoA + Butanal -> NADH + H+ + Butyryl-CoA  (cytosol)

2. rxn02768, EC 4.2.1.-
   H2O + Glutaconyl-1-CoA <-> 2-Hydroxyglutaryl-CoA  (cytosol)

3. (E)-Glutaconate CoA-transferase, EC 2.8.3.12
   Acetyl-CoA + 2-Hydroxyglutarate <-> Acetate + 2-Hydroxyglutaryl-CoA  (cytosol)

4. 3-Butyn-1-al:NAD+ oxidoreductase, EC 1.2.1.3
   H2O + NAD + 3-Butyn-1-al -> NADH + 2 H+ + 3-Butynoate  (cytosol)